# Biotin metabolism - Microbacterium albipurpureum
KEGG pathway malp00780
Organism: Microbacterium albipurpureum (Prokaryotes > Bacteria > Actinomycetota > Microbacterium)
Genes are placed on KEGG's reference pathway by orthology. The organism may not use every step.
Class: Metabolism > Metabolism of cofactors and vitamins

[Reactions]
- Malonyl-[acp] methyl ester => 3-Ketoglutaryl-[acp] methyl ester. Malonyl-[acp] methyl ester + Malonyl-[acyl-carrier protein] <=> 3-Ketoglutaryl-[acp] methyl ester + CO2 + Acyl-carrier protein (R10115, EC 2.3.1.179). Catalysed by 3-oxoacyl-[acyl-carrier-protein] synthase II: QSU92_17365.
- 3-Ketoglutaryl-[acp] methyl ester => 3-Hydroxyglutaryl-[acp] methyl ester. 3-Ketoglutaryl-[acp] methyl ester + NADPH + H+ <=> 3-Hydroxyglutaryl-[acp] methyl ester + NADP+ (R10116, EC 1.1.1.100). Catalysed by 3-oxoacyl-[acyl-carrier protein] reductase: QSU92_03930, QSU92_05500, QSU92_17185.
- Glutaryl-[acp] methyl ester => 3-Ketopimeloyl-[acp] methyl ester. Glutaryl-[acp] methyl ester + Malonyl-[acyl-carrier protein] <=> 3-Ketopimeloyl-[acp] methyl ester + CO2 + Acyl-carrier protein (R10119, EC 2.3.1.179). Catalysed by 3-oxoacyl-[acyl-carrier-protein] synthase II: QSU92_17365.
- 3-Ketopimeloyl-[acp] methyl ester => 3-Hydroxypimeloyl-[acp] methyl ester. 3-Ketopimeloyl-[acp] methyl ester + NADPH + H+ <=> 3-Hydroxypimeloyl-[acp] methyl ester + NADP+ (R10120, EC 1.1.1.100). Catalysed by 3-oxoacyl-[acyl-carrier protein] reductase: QSU92_03930, QSU92_05500, QSU92_17185.
- Biotin => Biotinyl-5'-AMP. ATP + Biotin <=> Diphosphate + Biotinyl-5'-AMP (R01074, EC 6.3.4.15). Catalysed by BirA family transcriptional regulator, biotin operon repressor / biotin---[acetyl-CoA-carboxylase] ligase: QSU92_14125.
- Biotinyl-5'-AMP => Holo-[carboxylase]. Biotinyl-5'-AMP + Apo-[carboxylase] <=> AMP + Holo-[carboxylase] (R05145, EC 6.3.4.15). Catalysed by BirA family transcriptional regulator, biotin operon repressor / biotin---[acetyl-CoA-carboxylase] ligase: QSU92_14125.
